Carbohydrate metabolism > mannose metabolism > phosphomannose isomerase (PMI)
Brachypodium distachyon, MapMan bin assignment (PLAZA 5.0)

Identifier: 3.6.1
Parent bin: Carbohydrate metabolism > mannose metabolism

Genes assigned to this bin (2):
- LOC100843298 (mannose-6-phosphate isomerase 1)
- LOC100835530 (mannose-6-phosphate isomerase 1)
